A KEGG organism pathway
Organism: Chelonia mydas (green sea turtle) (Eukaryotes > Animals > Reptiles > Testudines)
Genes are placed on KEGG's reference pathway by orthology. The organism may not use every step.

Reactions:
cis-4-Hydroxy-D-proline => 1-Pyrroline-4-hydroxy-2-carboxylate. cis-4-Hydroxy-D-proline + Oxygen <=> 1-Pyrroline-4-hydroxy-2-carboxylate + Hydrogen peroxide (R04221, EC 1.4.3.3). Catalysed by D-amino-acid oxidase: DAO (102942158).
D-Ornithine => 5-Amino-2-oxopentanoic acid. D-Ornithine + H2O + Oxygen <=> 5-Amino-2-oxopentanoic acid + Ammonia + Hydrogen peroxide (R02457, EC 1.4.3.3). Catalysed by D-amino-acid oxidase: DAO.
D-Arginine => 5-Guanidino-2-oxopentanoate. D-Arginine + H2O + Oxygen <=> 5-Guanidino-2-oxopentanoate + Ammonia + Hydrogen peroxide (R02923, EC 1.4.3.3). Catalysed by D-amino-acid oxidase: DAO.
D-Aspartate => Oxaloacetate. D-Aspartate + H2O + Oxygen <=> Oxaloacetate + Ammonia + Hydrogen peroxide (R00359, EC 1.4.3.1). Catalysed by D-aspartate oxidase: DDO (102934324).
D-Glutamine => D-Glutamate. D-Glutamine + H2O <=> D-Glutamate + Ammonia (R01579, EC 3.5.1.2). Catalysed by glutaminase: GLS (102934877).
D-Glutamate => 5-Oxo-D-proline. D-Glutamate <=> 5-Oxo-D-proline + H2O (R01583, EC 4.2.1.48). Catalysed by D-glutamate cyclase: DGLUCY (102931212).
L-Serine <=> D-Serine (R00589, EC 5.1.1.18). Catalysed by serine racemase: SRR (102942154).
D-Proline => 1-Pyrroline-2-carboxylate. D-Proline + Oxygen <=> 1-Pyrroline-2-carboxylate + Hydrogen peroxide (R02894, EC 1.4.3.3). Catalysed by D-amino-acid oxidase: DAO.

This pathway is D-Amino acid metabolism - Chelonia mydas (green sea turtle).
KEGG pathway cmy00470
Class: Metabolism > Metabolism of other amino acids
